Vitamin B6 metabolism in Candidatus Francisella endociliophora
Subsystem of KBase model GCF_000764555.1, a genome-scale metabolic model of Candidatus Francisella endociliophora. It holds 6 reactions and 3 genes.
The model file names no subsystems; reactions are grouped by the subsystem or pathway that their identifiers have in BiGG, VMH, KEGG or MetaCyc, so a group may be only a fragment of its pathway.

- H2O + NAD + D-Erythrose4-phosphate -> NADH + 2 H+ + 4-Phosphoerythronate in the cytosol. D-erythrose 4-phosphate:NAD+ oxidoreductase (EC 1.2.1.72), encoded by QI37_RS08935.
- ATP + Pyridoxal <-> ADP + Pyridoxal phosphate + H+ in the cytosol. ATP:pyridoxal 5'-phosphotransferase (EC 2.7.1.35), encoded by QI37_RS07230.
- ATP + Pyridoxol <-> ADP + H+ + Pyridoxine phosphate in the cytosol. ATP:pyridoxine 5'-phosphotransferase (EC 2.7.1.-, 2.7.1.35), encoded by QI37_RS07230.
- ATP + PM <-> ADP + H+ + Pyridoxamine phosphate in the cytosol. ATP:pyridoxal 5'-phosphotransferase (EC 2.7.1.35), encoded by QI37_RS07230.
- 2-Oxoglutarate + 4-(Phosphonooxy)-threonine <-> L-Glutamate + 2-Oxo-3-hydroxy-4-phosphobutanoate in the cytosol. O-Phospho-4-hydroxy-L-threonine:2-oxoglutarate aminotransferase (EC 2.6.1.52), encoded by QI37_RS00665.
- L-Glutamine + Glyceraldehyde3-phosphate + D-Ribulose5-phosphate -> 3 H2O + Phosphate + Pyridoxal phosphate + L-Glutamate + H+ in the cytosol. Pyridoxal 5-phosphate synthase, no gene assigned.